Phosphatidylethanolamine biosynthesis in Megaselia scalaris

Class: Phospholipid metabolism. Proteins placed by automatic annotation (unreviewed entries).

Other members. Genes: MESCA005566 (T1GPN0), MESCA009498 (T1H032)
